Organism: Lonicera japonica
Source: MapMan bin assignment (PLAZA 5.0)

UDP-dependent glycosyl transferase (1):
Lj6A271T52

3-hydroxylase (2):
Lj2A151T45, Lj2A151T48

MapMan bin: Phytohormone action > salicylic acid > conjugation and degradation
Identifier: 11.8.3
Parent bin: Phytohormone action > salicylic acid
Child terms with annotated genes: Phytohormone action > salicylic acid > conjugation and degradation > UDP-dependent glycosyl transferase (1); Phytohormone action > salicylic acid > conjugation and degradation > salicylic acid 3-hydroxylase (DLO) (2)
